EMBL GEMs Mycobacterium shinjukuense CCUG 53584: Transport, Outer Membrane Porin
Organism: Mycobacterium shinjukuense CCUG 53584
45 reactions and 1 gene.
The model file names no subsystems; reactions are grouped by the subsystem or pathway that their identifiers have in BiGG, VMH, KEGG or MetaCyc, so a group may be only a fragment of its pathway.

- Acetate [extracellular space] ⇌ Acetate [periplasm]. Acetate transport via diffusion (extracellular to periplasm), encoded by WP_083050192.1.
- Arsenite [extracellular space] ⇌ Arsenite [periplasm]. Arsenite transport via diffusion (extracellular to periplasm), no gene assigned.
- Butyrate (n-C4:0) [extracellular space] ⇌ Butyrate (n-C4:0) [periplasm]. Butyrate transport via diffusion (extracellular to periplasm), encoded by WP_083050192.1.
- Calcium [extracellular space] ⇌ Calcium [periplasm]. Calcium (Ca+2) transport via diffusion (extracellular to periplasm) (EC 3.6.3.8), encoded by WP_083050192.1.
- Cadmium [extracellular space] ⇌ Cadmium [periplasm]. Cadmium (Cd+2) transport via diffusion (extracellular to periplasm), encoded by WP_083050192.1.
- Chloride [extracellular space] ⇌ Chloride [periplasm]. Chloride (Cl-1) transport via diffusion (extracellular to periplasm), encoded by WP_083050192.1.
- CO2 [extracellular space] ⇌ CO2 [periplasm]. CO2 transport via diffusion (extracellular to periplasm), encoded by WP_083050192.1.
- Co2+ [extracellular space] ⇌ Co2+ [periplasm]. Cobalt (Co+2) transport via diffusion (extracellular to periplasm), encoded by WP_083050192.1.
- L-Carnitine [extracellular space] ⇌ L-Carnitine [periplasm]. L-carnitine transport via diffusion (extracellular to periplasm), no gene assigned.
- Cu2+ [extracellular space] ⇌ Cu2+ [periplasm]. Copper (Cu+2) transport via diffusion (extracellular to periplasm), encoded by WP_083050192.1.
- Cu+ [extracellular space] ⇌ Cu+ [periplasm]. Copper (Cu+1) transport via diffusion (extracellular to periplasm), encoded by WP_083050192.1.
- Decanoate (n-C10:0) [extracellular space] ⇌ Decanoate (n-C10:0) [periplasm]. Decanoate transport via diffusion (extracellular to periplasm), no gene assigned.
- Ethanol [extracellular space] ⇌ Ethanol [periplasm]. Ethanol transport via diffusion (extracellular to periplasm), encoded by WP_083050192.1.
- Fe2+ [extracellular space] ⇌ Fe2+ [periplasm]. Iron (II) transport via diffusion (extracellular to periplasm), encoded by WP_083050192.1.
- Fe3+ [extracellular space] ⇌ Fe3+ [periplasm]. Iron (III) transport via diffusion (extracellular to periplasm), encoded by WP_083050192.1.
- Formate [extracellular space] ⇌ Formate [periplasm]. Formate transport via diffusion (extracellular to periplasm), encoded by WP_083050192.1.
- Glycerophosphoglycerol [extracellular space] ⇌ Glycerophosphoglycerol [periplasm]. Glycerophoglycerol transport via diffusion (extracellular to periplasm), no gene assigned.
- D-Gluconate [extracellular space] ⇌ D-Gluconate [periplasm]. D-gluconate transport via diffusion (extracellular to periplasm), no gene assigned.
- D-Glucose [extracellular space] ⇌ D-Glucose [periplasm]. Glucose transport via diffusion (extracellular to periplasm), no gene assigned.
- D-Glucuronate [extracellular space] ⇌ D-Glucuronate [periplasm]. D-glucuronat transport via diffusion (extracellular to periplasm), encoded by WP_083050192.1.
- Glycerol [extracellular space] ⇌ Glycerol [periplasm]. Glycerol transport via diffusion (extracellular to periplasm), encoded by WP_083050192.1.
- H2O [extracellular space] ⇌ H2O [periplasm]. H2O transport via diffusion (extracellular to periplasm), encoded by WP_083050192.1 (can also be spontaneous).
- H2 [extracellular space] ⇌ H2 [periplasm]. Hydrogen transport via diffusion (extracellular to periplasm), encoded by WP_083050192.1.
- H+ [extracellular space] ⇌ H+ [periplasm]. Proton transport via diffusion (extracellular to periplasm), encoded by WP_083050192.1.
- L-Isoleucine [extracellular space] ⇌ L-Isoleucine [periplasm]. L-isoleucine transport via diffusion (extracellular to periplasm), encoded by WP_083050192.1.
- Potassium [extracellular space] ⇌ Potassium [periplasm]. Potassium transport via diffusion (extracellular to periplasm), encoded by WP_083050192.1.
- L-Leucine [extracellular space] ⇌ L-Leucine [periplasm]. L-leucine transport via diffusion (extracellular to periplasm), encoded by WP_083050192.1.
- Methanol [extracellular space] ⇌ Methanol [periplasm]. Methanol transport via diffusion (extracellular to periplasm), encoded by WP_083050192.1.
- Magnesium [extracellular space] ⇌ Magnesium [periplasm]. Magnesium (Mg+2) transport via diffusion (extracellular to periplasm), encoded by WP_083050192.1.
- Mn2+ [extracellular space] ⇌ Mn2+ [periplasm]. Manganese (Mn+2) transport via diffusion (extracellular to periplasm), encoded by WP_083050192.1.
- Methanesulfonate [extracellular space] ⇌ Methanesulfonate [periplasm]. Methanesulfonate transport via diffusion (extracellular to periplasm), encoded by WP_083050192.1.
- Sodium [extracellular space] ⇌ Sodium [periplasm]. Sodium transport via diffusion (extracellular to periplasm), encoded by WP_083050192.1.
- Ammonium [extracellular space] ⇌ Ammonium [periplasm]. Ammonia transport via diffusion (extracellular to periplasm), encoded by WP_083050192.1 (can also be spontaneous).
- Nickel [extracellular space] ⇌ Nickel [periplasm]. Nickel transport via diffusion (extracellular to periplasm), encoded by WP_083050192.1.
- Nitrite [extracellular space] ⇌ Nitrite [periplasm]. Nitrite transport via diffusion (extracellular to periplasm), encoded by WP_083050192.1.
- Nitrate [extracellular space] ⇌ Nitrate [periplasm]. Nitrate transport via diffusion (extracellular to periplasm), encoded by WP_083050192.1.
- Octanoate (n-C8:0) [extracellular space] ⇌ Octanoate (n-C8:0) [periplasm]. Octanoate transport via diffusion (extracellular to periplasm), no gene assigned.
- Phosphate [extracellular space] ⇌ Phosphate [periplasm]. Phosphate transport via diffusion (extracellular to periplasm), encoded by WP_083050192.1.
- Propionate (n-C3:0) [extracellular space] ⇌ Propionate (n-C3:0) [periplasm]. Propionate transport via diffusion, encoded by WP_083050192.1.
- Pyruvate [extracellular space] ⇌ Pyruvate [periplasm]. Pyruvate transport via diffusion (extracellular to periplasm), encoded by WP_083050192.1.
- Sulfate [extracellular space] ⇌ Sulfate [periplasm]. Sulfate transport via diffusion (extracellular to periplasm), encoded by WP_083050192.1.
- Taurine [extracellular space] ⇌ Taurine [periplasm]. Taurine transport via diffusion (extracellular to periplasm), encoded by WP_083050192.1.
- Thymidine [extracellular space] ⇌ Thymidine [periplasm]. Thymidine transport via diffusion (extracellular to periplasm), no gene assigned.
- L-Valine [extracellular space] ⇌ L-Valine [periplasm]. L-valine transport via diffusion (extracellular to periplasm), encoded by WP_083050192.1.
- Zinc [extracellular space] ⇌ Zinc [periplasm]. Zinc (Zn+2) transport via diffusion (extracellular to periplasm), encoded by WP_083050192.1.